Pathway: Polyketide sugar unit biosynthesis - Providencia manganoxydans
KEGG pathway pmag00523
Organism: Providencia manganoxydans (Prokaryotes > Bacteria > Enterobacteria > Providencia)
Genes are placed on KEGG's reference pathway by orthology. The organism may not use every step.
Only part of this genome's gene assignments is listed here.
Class: Metabolism > Metabolism of terpenoids and polyketides

dTDP-L-Rha biosynthesis, Glc-1P => dTDP-L-Rha (module M00793, complete in this genome)
1. D-Glucose 1-phosphate => dTDP-glucose. dTTP + D-Glucose 1-phosphate <=> Diphosphate + dTDP-glucose (R02328, EC 2.7.7.24). Catalysed by glucose-1-phosphate thymidylyltransferase: rfbA (JI723_18705), rfbA (JI723_19385).
2. dTDP-glucose => dTDP-4-oxo-6-deoxy-D-glucose. dTDP-glucose <=> dTDP-4-oxo-6-deoxy-D-glucose + H2O (R06513, EC 4.2.1.46). Catalysed by dTDP-glucose 4,6-dehydratase: rffG (JI723_18710), rfbB (JI723_19375).
3. dTDP-4-oxo-6-deoxy-D-glucose <=> dTDP-4-dehydro-beta-L-rhamnose (R06514, EC 5.1.3.13). Catalysed by dTDP-4-dehydrorhamnose 3,5-epimerase: rfbC (JI723_19390).
4. dTDP-4-dehydro-beta-L-rhamnose => dTDP-L-rhamnose. dTDP-L-rhamnose + NADP+ <=> dTDP-4-dehydro-beta-L-rhamnose + NADPH + H+ (R02777, EC 1.1.1.133). Catalysed by dTDP-4-dehydrorhamnose reductase: rfbD (JI723_19380).

Modules complete in this genome
* dTDP-L-Rha biosynthesis, Glc-1P => dTDP-L-Rha (M00793)
